One subsystem of EMBL GEMs Azospirillum lipoferum R1C, a genome-scale metabolic model of Azospirillum lipoferum R1C: 3 reactions and 4 genes.
The model file names no subsystems; reactions are grouped by the subsystem or pathway that their identifiers have in BiGG, VMH, KEGG or MetaCyc, so a group may be only a fragment of its pathway.

reaction | equation | compartment | EC | gene rule | PMID
HPA permease | H+ [periplasm] + 3 Hydroxyphenylacetic acid [periplasm] => H+ [cytosol] + 3 Hydroxyphenylacetic acid [cytosol] | several | - | WP_085557418.1 or WP_085557586.1 | -
HPA monooxygenase | H+ + NADH + O2 + 3 Hydroxyphenylacetic acid => H2O + NAD+ + 3-4-Dihydroxyphenylacetate | cytosol | 1.14.14.9 | - | -
Phenylacetic acid transport via outer membrane porin | Phenylacetic acid [extracellular space] <=> Phenylacetic acid [periplasm] | several | - | WP_085552835.1 or WP_085553372.1 | -

Subsystem: Aromatic Acid Breakdown